A KEGG organism pathway
Organism: Candidatus Methylopumilus planktonicus (Prokaryotes > Bacteria > Betaproteobacteria > Methylopumilus)
The steps and any description are KEGG's general ones. This genome's genes are matched to them by orthology.

[Reactions]
UDP-N-acetyl-alpha-D-glucosamine => UDP-N-acetyl-3-(1-carboxyvinyl)-D-glucosamine. Phosphoenolpyruvate + UDP-N-acetyl-alpha-D-glucosamine <=> UDP-N-acetyl-3-(1-carboxyvinyl)-D-glucosamine + Orthophosphate (R00660, EC 2.5.1.7). Catalysed by UDP-N-acetylglucosamine 1-carboxyvinyltransferase: murA (BN1208_0178).
UDP-N-acetyl-3-(1-carboxyvinyl)-D-glucosamine => UDP-N-acetylmuramate. UDP-N-acetylmuramate + NAD+ <=> UDP-N-acetyl-3-(1-carboxyvinyl)-D-glucosamine + NADH + H+ (R03191, EC 1.3.1.98). Catalysed by UDP-N-acetylmuramate dehydrogenase: murB (BN1208_1170).
UDP-N-acetylmuramate => UDP-N-acetylmuramoyl-L-alanine. ATP + UDP-N-acetylmuramate + L-Alanine <=> ADP + Orthophosphate + UDP-N-acetylmuramoyl-L-alanine (R03193, EC 6.3.2.8). Catalysed by UDP-N-acetylmuramate--alanine ligase: murC (BN1208_1171).
UDP-N-acetylmuramoyl-L-alanine => UDP-N-acetylmuramoyl-L-alanyl-D-glutamate. ATP + UDP-N-acetylmuramoyl-L-alanine + D-Glutamate <=> ADP + Orthophosphate + UDP-N-acetylmuramoyl-L-alanyl-D-glutamate (R02783, EC 6.3.2.9). Catalysed by UDP-N-acetylmuramoylalanine--D-glutamate ligase: murD (BN1208_1174).
UDP-N-acetylmuramoyl-L-alanyl-gamma-D-glutamyl-L-lysine + D-Alanyl-D-alanine => UDPMurNAc(oyl-L-Ala-D-gamma-Glu-L-Lys-D-Ala-D-Ala). ATP + UDP-N-acetylmuramoyl-L-alanyl-gamma-D-glutamyl-L-lysine + D-Alanyl-D-alanine <=> ADP + Orthophosphate + UDPMurNAc(oyl-L-Ala-D-gamma-Glu-L-Lys-D-Ala-D-Ala) (R04573, EC 6.3.2.10). Catalysed by UDP-N-acetylmuramoyl-tripeptide--D-alanyl-D-alanine ligase: BN1208_1176.
UDPMurNAc(oyl-L-Ala-D-gamma-Glu-L-Lys-D-Ala-D-Ala) + di-trans,poly-cis-Undecaprenyl phosphate => MurAc(oyl-L-Ala-D-gamma-Glu-L-Lys-D-Ala-D-Ala)-diphospho-undecaprenol. UDPMurNAc(oyl-L-Ala-D-gamma-Glu-L-Lys-D-Ala-D-Ala) + di-trans,poly-cis-Undecaprenyl phosphate <=> UMP + MurAc(oyl-L-Ala-D-gamma-Glu-L-Lys-D-Ala-D-Ala)-diphospho-undecaprenol (R05629, EC 2.7.8.13). Catalysed by phospho-N-acetylmuramoyl-pentapeptide-transferase: mraY (BN1208_1175).
MurAc(oyl-L-Ala-D-gamma-Glu-L-Lys-D-Ala-D-Ala)-diphospho-undecaprenol => Undecaprenyl-diphospho-N-acetylmuramoyl-(N-acetylglucosamine)-L-alanyl-gamma-D-glutamyl-L-lysyl-D-alanyl-D-alanine. MurAc(oyl-L-Ala-D-gamma-Glu-L-Lys-D-Ala-D-Ala)-diphospho-undecaprenol + UDP-N-acetyl-alpha-D-glucosamine <=> Undecaprenyl-diphospho-N-acetylmuramoyl-(N-acetylglucosamine)-L-alanyl-gamma-D-glutamyl-L-lysyl-D-alanyl-D-alanine + UDP (R05662, EC 2.4.1.227). Catalysed by UDP-N-acetylglucosamine--N-acetylmuramyl-(pentapeptide) pyrophosphoryl-undecaprenol N-acetylglucosamine transferase: murG (BN1208_1172).
UDP-N-acetylmuramoyl-L-alanyl-D-glutamate => UDP-N-acetylmuramoyl-L-alanyl-gamma-D-glutamyl-meso-2,6-diaminopimelate. ATP + UDP-N-acetylmuramoyl-L-alanyl-D-glutamate + meso-2,6-Diaminoheptanedioate <=> ADP + Orthophosphate + UDP-N-acetylmuramoyl-L-alanyl-gamma-D-glutamyl-meso-2,6-diaminopimelate (R02788, EC 6.3.2.13). Catalysed by UDP-N-acetylmuramoyl-L-alanyl-D-glutamate--2,6-diaminopimelate ligase: murE (BN1208_1177).
UDP-N-acetylmuramoyl-L-alanyl-gamma-D-glutamyl-meso-2,6-diaminopimelate + D-Alanyl-D-alanine => UDP-N-acetylmuramoyl-L-alanyl-D-glutamyl-6-carboxy-L-lysyl-D-alanyl-D-alanine. ATP + UDP-N-acetylmuramoyl-L-alanyl-gamma-D-glutamyl-meso-2,6-diaminopimelate + D-Alanyl-D-alanine <=> ADP + Orthophosphate + UDP-N-acetylmuramoyl-L-alanyl-D-glutamyl-6-carboxy-L-lysyl-D-alanyl-D-alanine (R04617, EC 6.3.2.10). Catalysed by UDP-N-acetylmuramoyl-tripeptide--D-alanyl-D-alanine ligase: BN1208_1176.
UDP-N-acetylmuramoyl-L-alanyl-D-glutamyl-6-carboxy-L-lysyl-D-alanyl-D-alanine + di-trans,poly-cis-Undecaprenyl phosphate => Undecaprenyl-diphospho-N-acetylmuramoyl-L-alanyl-D-glutamyl-meso-2,6-diaminopimeloyl-D-alanyl-D-alanine. UDP-N-acetylmuramoyl-L-alanyl-D-glutamyl-6-carboxy-L-lysyl-D-alanyl-D-alanine + di-trans,poly-cis-Undecaprenyl phosphate <=> UMP + Undecaprenyl-diphospho-N-acetylmuramoyl-L-alanyl-D-glutamyl-meso-2,6-diaminopimeloyl-D-alanyl-D-alanine (R05630, EC 2.7.8.13). Catalysed by phospho-N-acetylmuramoyl-pentapeptide-transferase: mraY.
Undecaprenyl-diphospho-N-acetylmuramoyl-L-alanyl-D-glutamyl-meso-2,6-diaminopimeloyl-D-alanyl-D-alanine => Undecaprenyl-diphospho-N-acetylmuramoyl-(N-acetylglucosamine)-L-alanyl-D-glutamyl-meso-2,6-diaminopimeloyl-D-alanyl-D-alanine. Undecaprenyl-diphospho-N-acetylmuramoyl-L-alanyl-D-glutamyl-meso-2,6-diaminopimeloyl-D-alanyl-D-alanine + UDP-N-acetyl-alpha-D-glucosamine <=> Undecaprenyl-diphospho-N-acetylmuramoyl-(N-acetylglucosamine)-L-alanyl-D-glutamyl-meso-2,6-diaminopimeloyl-D-alanyl-D-alanine + UDP (R05032, EC 2.4.1.227). Catalysed by UDP-N-acetylglucosamine--N-acetylmuramyl-(pentapeptide) pyrophosphoryl-undecaprenol N-acetylglucosamine transferase: murG.
UDP-N-acetyl-3-(1-carboxyvinyl)-D-glucosamine => UDP-N-acetylmuramate. UDP-N-acetylmuramate + NADP+ <=> UDP-N-acetyl-3-(1-carboxyvinyl)-D-glucosamine + NADPH + H+ (R03192, EC 1.3.1.98). Catalysed by UDP-N-acetylmuramate dehydrogenase: murB.
D-Alanine <=> D-Alanyl-D-alanine. ATP + 2 D-Alanine <=> ADP + Orthophosphate + D-Alanyl-D-alanine (R01150, EC 6.3.2.4). Catalysed by D-alanine-D-alanine ligase: ddlB (BN1208_1169).
trans,trans-Farnesyl diphosphate => di-trans,poly-cis-Undecaprenyl diphosphate. trans,trans-Farnesyl diphosphate + 8 Isopentenyl diphosphate <=> di-trans,poly-cis-Undecaprenyl diphosphate + 8 Diphosphate (R06447, EC 2.5.1.31). Catalysed by undecaprenyl diphosphate synthase: ispU (BN1208_0767).
di-trans,poly-cis-Undecaprenyl diphosphate => di-trans,poly-cis-Undecaprenyl phosphate. di-trans,poly-cis-Undecaprenyl diphosphate + H2O <=> di-trans,poly-cis-Undecaprenyl phosphate + Orthophosphate (R05627, EC 3.6.1.27). Catalysed by undecaprenyl-diphosphatase: uppP (BN1208_1354); undecaprenyl-diphosphatase: BN1208_1013.

[Other genes on the map]
mtgA (BN1208_1267): Monofunctional biosynthetic peptidoglycan transglycosylase [K03814; EC 2.4.99.28]
mrcA (BN1208_1286): Penicillin-binding protein 1A [Includes: Penicillin-insensitive transglycosylase; Penicillin-sensitive transpeptidase] [K05366; EC 2.4.99.28, 3.4.16.4]
ftsW (BN1208_1173): integral membrane protein involved in stabilizing FstZ ring during cell division [K03588; EC 2.4.99.28]
mrdB (BN1208_1313): cell wall shape-determining protein [K05837; EC 2.4.99.28]
mrdA (BN1208_1312): transpeptidase involved in peptidoglycan synthesis (penicillin-binding protein 2) [K05515; EC 3.4.16.4]
penA (BN1208_1178): Penicillin-binding protein 2 [K03587; EC 3.4.16.4]
BN1208_0267: putative D-alanyl-D-alanine carboxypeptidase/D-alanyl-D-alanine-endopeptidase [K07259; EC 3.4.16.4, 3.4.21.-]

This pathway is Peptidoglycan biosynthesis - Candidatus Methylopumilus planktonicus.
KEGG pathway mbat00550
Class: Metabolism > Glycan biosynthesis and metabolism
